Propanoate metabolism - Treponema rectale
KEGG pathway trc00640
Organism: Treponema rectale (Prokaryotes > Bacteria > Spirochaetota > Treponema)
Projected from a reference pathway through KEGG orthologs, so not all of it need apply to this organism.
Class: Metabolism > Carbohydrate metabolism

[Reactions]
- Oxaloacetate + Propanoyl-CoA <=> 2-Methylcitrate. 2-Methylcitrate + CoA <=> Propanoyl-CoA + Oxaloacetate + H2O (R00931, EC 2.3.3.5). Catalysed by 2-methylcitrate synthase: DYE49_09025.
- (Z)-But-2-ene-1,2,3-tricarboxylate <=> (2S,3R)-3-Hydroxybutane-1,2,3-tricarboxylate. (2S,3R)-3-Hydroxybutane-1,2,3-tricarboxylate <=> (Z)-But-2-ene-1,2,3-tricarboxylate + H2O (R04425, EC 4.2.1.99). Catalysed by aconitate hydratase A / 2-methylisocitrate dehydratase: DYE49_04685.
- Propanoyl phosphate <=> Propanoyl-CoA. Propanoyl-CoA + Orthophosphate <=> Propanoyl phosphate + CoA (R00921, EC 2.3.1.8). Catalysed by phosphate acetyltransferase: pta (DYE49_00340), pta (DYE49_08625); putative phosphotransacetylase: DYE49_00135.
- 2-Oxobutanoate <=> Propanoyl-CoA. 2-Oxobutanoate + CoA <=> Propanoyl-CoA + Formate (R06987, EC 2.3.1.54). Catalysed by formate C-acetyltransferase: pflB (DYE49_08935).
- Propanoate <=> Propanoyl phosphate. ATP + Propanoate <=> ADP + Propanoyl phosphate (R01353, EC 2.7.2.1). Catalysed by acetate kinase: DYE49_01250, DYE49_10960.
- Acetyl-CoA => Malonyl-CoA. ATP + Acetyl-CoA + HCO3- <=> ADP + Orthophosphate + Malonyl-CoA (R00742, EC 6.4.1.2). Catalysed by acetyl-CoA carboxylase, biotin carboxylase subunit: accC (DYE49_01085); acetyl-CoA carboxylase carboxyl transferase subunit alpha: DYE49_01075; acetyl-CoA carboxylase carboxyl transferase subunit beta: accD (DYE49_01080); acetyl-CoA carboxylase biotin carboxyl carrier protein: DYE49_01090.
- 2-Hydroxybutanoic acid <=> 2-Oxobutanoate. 2-Hydroxybutanoic acid + NAD+ <=> 2-Oxobutanoate + NADH + H+ (R01000, EC 1.1.1.27). Catalysed by L-lactate dehydrogenase: DYE49_00275, DYE49_06625.
- Propane-1,2-diol <=> (S)-Lactaldehyde. Propane-1,2-diol + NAD+ <=> (S)-Lactaldehyde + NADH + H+ (R02257, EC 1.1.1.77). Catalysed by lactaldehyde reductase: DYE49_08025.
